Pathway: beta-Lactam resistance - Desulfosporosinus acidiphilus
KEGG pathway dai01501
Organism: Desulfosporosinus acidiphilus (Prokaryotes > Bacteria > Clostridia > Desulfosporosinus)
Projected from a reference pathway through KEGG orthologs, so not all of it need apply to this organism.
Class: Human Diseases > Drug resistance: antimicrobial

[Interactions and regulation (reference wiring, genes placed by orthology)]
beta-Lactam antibiotics inhibits Desaci_0161 [mrcA]/Desaci_2767 [mrcA] and Desaci_4304 [mrdA].
beta-Lactam antibiotics indirectly activates Desaci_3120 [oppA] group (Desaci_3120 [oppA], Desaci_2746 [oppA], Desaci_2747 [oppB], Desaci_2748 [oppC], Desaci_2749 [oppD], Desaci_2750 [oppF]).
beta-Lactam antibiotics activates Desaci_2765 [blaR1]/Desaci_2737 [blaR1].
Desaci_2765 [blaR1]/Desaci_2737 [blaR1] inhibits Desaci_2738 [blaI]/Desaci_2766 [blaI].

[Genes]
Desaci_3120: ABC-type oligopeptide transport system, periplasmic component [K15580]
Desaci_2746: ABC-type oligopeptide transport system, periplasmic component [K15580]
Desaci_2747: ABC-type dipeptide/oligopeptide/nickel transport system, permease component [K15581]
Desaci_2748: ABC-type dipeptide/oligopeptide/nickel transport system, permease component [K15582]
Desaci_2749: oligopeptide/dipeptide ABC transporter, ATP-binding protein [K15583]
Desaci_2750: oligopeptide/dipeptide ABC transporter, ATP-binding protein [K10823]
Desaci_2765: antirepressor regulating drug resistance protein [K02172]
Desaci_2737: antirepressor regulating drug resistance protein [K02172]
Desaci_2738: putative transcriptional regulator [K02171]
Desaci_2766: putative transcriptional regulator [K02171]
Desaci_0161: penicillin-binding protein, 1A family [K05366; EC 2.4.99.28, 3.4.16.4]
Desaci_2767: penicillin-binding protein, 1A family [K05366; EC 2.4.99.28, 3.4.16.4]
Desaci_4304: penicillin-binding protein 2 [K05515; EC 3.4.16.4]
